Iron-sulfur cluster biosynthesis in Methanosarcina mazei Go1

Class: Cofactor biosynthesis. Proteins placed by automatic annotation (unreviewed entries).

Member: cysteine desulfurase (EC 2.8.1.7). Genes: iscS (MM_0109, Q8Q0M7)
  (sulfur carrier)-H + L-cysteine = (sulfur carrier)-SH + L-alanine [RHEA:43892]
